Brast05G196100 targets
Brachypodium stacei, PlantRegMap

Method: promoter motif matches that lie in conserved elements or pass the FunTFBS conservation filter

Targets with a functional binding site (FunTFBS) (20):
Brast07G130000, Brast07G078000, Brast06G124600, Brast01G141100, Brast02G205000, Brast01G163900, Brast06G111700, Brast09G221900, Brast03G028100, Brast09G025200, Brast04G317500, Brast09G005100, Brast10G199200, Brast07G070900, Brast08G133300, Brast01G254200, Brast04G247200, Brast04G279800, Brast10G025100, Brast09G032000

Targets with a motif in a conserved element (46):
Brast10G075900, Brast04G326200, Brast05G135700, Brast02G364300, Brast10G159900, Brast06G182500, Brast02G145300, Brast07G003500, Brast08G173600, Brast01G202900, Brast04G184200, Brast04G207900, Brast01G412200, Brast08G102000, Brast09G158100, Brast01G374100, Brast03G176900, Brast08G219600, Brast08G202100, Brast10G005700, Brast02G072300, Brast02G392100, Brast01G411900, Brast09G141500, Brast04G186900,
Brast05G196100, Brast04G232700, Brast03G231700, Brast06G141500, Brast02G131000, Brast02G084000, Brast04G210000, Brast01G185100, Brast05G059800, Brast01G175900, Brast02G208300, Brast04G243900, Brast01G103800, Brast04G308300, Brast08G171700, Brast05G109000, Brast01G142000, Brast10G127700, Brast07G159500, Brast01G090200, Brast05G149800
